DUMP biosynthesis in Nicotiana tabacum

Class: Pyrimidine metabolism. Proteins placed by automatic annotation (unreviewed entries).

Sub-pathway: dUMP from dCTP (dUTP route)
Step 2 of 2: dUTP diphosphatase (EC 3.6.1.23). Genes: LOC107759974 (A0A1S3X0I2), LOC107775275 (A0A1S3YE52), LOC107824504 (A0A1S4D013), LOC107824833 (A0A1S4D1I3), LOC107826005 (A0A1S4D4W5)
  dUTP + H2O = dUMP + diphosphate + H(+) [RHEA:10248]
